# RNA processing > RNA modification > mRNA methylation > N6-methylated AMP degradation > N6-methylated-AMP deaminase (MAPDA/ADAL)

Organism: Coffea canephora
Source: MapMan bin assignment (PLAZA 5.0)

Genes assigned to this bin (1):
- Cc09_g01940

Identifier: 16.5.8.4.1
Parent bin: RNA processing > RNA modification > mRNA methylation > N6-methylated AMP degradation
